Ubiquinone biosynthesis in Faucicola osloensis

Class: Cofactor biosynthesis. Proteins placed by automatic annotation (unreviewed entries).

Member: chorismate lyase (EC 4.1.3.40). Genes: ubiC (NCTC10465_00267, A0A378Q6U5)
  chorismate = 4-hydroxybenzoate + pyruvate [RHEA:16505]
Member: 4-hydroxybenzoate polyprenyltransferase (EC 2.5.1.39). Genes: ubiA (NCTC10465_00644, A0A378QCD9)
  all-trans-octaprenyl diphosphate + 4-hydroxybenzoate = 4-hydroxy-3-(all-trans-octaprenyl)benzoate + diphosphate [RHEA:27782]
Member: 2-methoxy-6-polyprenyl-1,4-benzoquinol methylase (EC 2.1.1.201); demethylmenaquinone methyltransferase (EC 2.1.1.163). Genes: ubiE (NCTC10465_01227, A0A378Q9B7)
  a 2-methoxy-6-(all-trans-polyprenyl)benzene-1,4-diol + S-adenosyl-L-methionine = a 5-methoxy-2-methyl-3-(all-trans-polyprenyl)benzene-1,4-diol + S-adenosyl-L-homocysteine + H(+) [RHEA:28286]
  a 2-demethylmenaquinol + S-adenosyl-L-methionine = a menaquinol + S-adenosyl-L-homocysteine + H(+) [RHEA:42640]
Member: 3-demethylubiquinol 3-O-methyltransferase (EC 2.1.1.64); 2-polyprenyl-6-hydroxyphenol methylase (EC 2.1.1.222). Genes: ubiG (NCTC10465_02116, A0A378QGE2)
  a 3-demethylubiquinol + S-adenosyl-L-methionine = a ubiquinol + S-adenosyl-L-homocysteine + H(+) [RHEA:44380]
  a 3-(all-trans-polyprenyl)benzene-1,2-diol + S-adenosyl-L-methionine = a 2-methoxy-6-(all-trans-polyprenyl)phenol + S-adenosyl-L-homocysteine + H(+) [RHEA:31411]
Member: 3-demethoxyubiquinol 3-hydroxylase (EC 1.14.99.60). Genes: coq7 (NCTC10465_01761, A0A378QAT3)
  a 5-methoxy-2-methyl-3-(all-trans-polyprenyl)benzene-1,4-diol + AH2 + O2 = a 3-demethylubiquinol + A + H2O [RHEA:50908]
Other members. Genes: ubiF (NCTC10465_01892, A0A378QC90), ubiH (NCTC10465_01893, A0A378QFT4)
